Purine nucleoside salvage in Nitrososphaera viennensis EN76

Class: Purine metabolism. Proteins placed by automatic annotation (unreviewed entries).

Member: purine-nucleoside phosphorylase (EC 2.4.2.1). Genes: NVIE_017220 (A0A060HR46)
  a purine D-ribonucleoside + phosphate = a purine nucleobase + alpha-D-ribose 1-phosphate [RHEA:19805]
